RNA processing > RNA modification > N6-threonylcarbamoylation > KEOPS/EKC threonylcarbamoyl-AMP synthase complex
Lonicera japonica, MapMan bin assignment (PLAZA 5.0)

Identifier: 16.5.2.2
Parent bin: RNA processing > RNA modification > N6-threonylcarbamoylation
Child terms with annotated genes: RNA processing > RNA modification > N6-threonylcarbamoylation > KEOPS/EKC threonylcarbamoyl-AMP synthase complex > component KAE1 (2); RNA processing > RNA modification > N6-threonylcarbamoylation > KEOPS/EKC threonylcarbamoyl-AMP synthase complex > component BUD32 (2); RNA processing > RNA modification > N6-threonylcarbamoylation > KEOPS/EKC threonylcarbamoyl-AMP synthase complex > component CGI121 (1)

RNA processing > RNA modification > N6-threonylcarbamoylation > KEOPS/EKC threonylcarbamoyl-AMP synthase complex > component KAE1 (2):
Lj6C12T9, Lj6C18T11

RNA processing > RNA modification > N6-threonylcarbamoylation > KEOPS/EKC threonylcarbamoyl-AMP synthase complex > component BUD32 (2):
Lj1A49T61 Lj3A581T22

RNA processing > RNA modification > N6-threonylcarbamoylation > KEOPS/EKC threonylcarbamoyl-AMP synthase complex > component CGI121 (1):
Lj5C209T13
